Butanoate metabolism in Acidovorax kalamii

Class: Lipid metabolism. Proteins placed by automatic annotation (unreviewed entries).

Member: hydroxybutyrate-dimer hydrolase (EC 3.1.1.22). Genes: CBY09_06000 (A0A235EQR9)
  (3R)-hydroxybutanoate dimer + H2O = 2 (R)-3-hydroxybutanoate + H(+) [RHEA:10172]
